3-deoxy-D-manno-octulosonate biosynthesis in Tabrizicola piscis

Class: Carbohydrate biosynthesis. Proteins placed by automatic annotation (unreviewed entries).

Sub-pathway: 3-deoxy-D-manno-octulosonate from D-ribulose 5-phosphate
Step 2 of 3: 3-deoxy-8-phosphooctulonate synthase (EC 2.5.1.55). Genes: kdsA (EI545_01980, A0A3S8UB89)
  D-arabinose 5-phosphate + phosphoenolpyruvate + H2O = 3-deoxy-alpha-D-manno-2-octulosonate-8-phosphate + phosphate [RHEA:14053]
